Organism: Methanonatronarchaeum sp. AMET-Sl, genome GCF_029854155.1 (Euryarchaeota); 9 of 18 orthologous groups of one pathway present.

- Pgi, Glucose-6-phosphate isomerase (COG0166; EC 5.3.1.9): QEN48_RS06150 (WP_280108024.1, 348 aa)
  alpha-D-glucose 6-phosphate = beta-D-fructose 6-phosphate
- RbsK, 6-phosphofructokinase, ribokinase family (COG0524; EC 2.7.1.11): QEN48_RS04590 (WP_280107724.1, 298 aa), QEN48_RS07510 (WP_280108283.1, 290 aa)
  beta-D-fructose 6-phosphate + ATP = beta-D-fructose 1,6-bisphosphate + ADP + H(+)
- FbaB, Fructose bisphosphate aldolase, class IA (COG1830; EC 4.1.2.13): QEN48_RS03025 (WP_280108930.1, 265 aa)
  beta-D-fructose 1,6-bisphosphate = D-glyceraldehyde 3-phosphate + dihydroxyacetone phosphate
- TpiA, Triosephosphate isomerase (COG0149; EC 5.3.1.1): QEN48_RS00510 (WP_280108464.1, 215 aa)
  D-glyceraldehyde 3-phosphate = dihydroxyacetone phosphate
- GapA, Glyceraldehyde-3-phosphate dehydrogenase (COG0057; EC 1.2.1.12): QEN48_RS06315 (WP_280108056.1, 341 aa)
  D-glyceraldehyde 3-phosphate + phosphate + NAD(+) = (2R)-3-phospho-glyceroyl phosphate + NADH + H(+)
- Pgk, 3-phosphoglycerate kinase (COG0126; EC 2.7.2.3): QEN48_RS02325 (WP_280108804.1, 410 aa)
  (2R)-3-phosphoglycerate + ATP = (2R)-3-phospho-glyceroyl phosphate + ADP
- ApgM, Phosphoglycerate mutase, BPG-independent, archaeal type (COG3635; EC 5.4.2.12): QEN48_RS05610 (WP_280107923.1, 405 aa)
  (2R)-2-phosphoglycerate = (2R)-3-phosphoglycerate
- Eno, Enolase (COG0148; EC 4.2.1.11): QEN48_RS07380 (WP_280108257.1, 426 aa)
  (2R)-2-phosphoglycerate = phosphoenolpyruvate + H2O
- PykF, Pyruvate kinase (COG0469; EC 2.7.1.40): QEN48_RS07075 (WP_280108201.1, 468 aa)
  pyruvate + ATP = phosphoenolpyruvate + ADP + H(+)
Not found in this genome: Glk (COG0837), Hxk (COG5026), OxdD (COG2140), PfkA (COG0205), Pfk2 (COG4809), Fba (COG0191), Fba1 (COG3588), GpmA (COG0588), GpmI (COG0696)

Pathway or system: Glycolysis.
